Organism: Agrobacterium fabrum str. C58. Proteins placed by automatic annotation (unreviewed entries).

Sub-pathway: L-homocysteine from O-succinyl-L-homoserine
Step 1 of 1. Genes: metZ (Atu0432, A9CKA2)
  O-succinyl-L-homoserine + hydrogen sulfide = L-homocysteine + succinate [RHEA:27826]

Sub-pathway: L-homoserine from L-aspartate
Step 1 of 3: aspartate kinase (EC 2.7.2.4). Genes: lysC (Atu4172, A9CG68)
  L-aspartate + ATP = 4-phospho-L-aspartate + ADP [RHEA:23776]
Step 2 of 3: aspartate-semialdehyde dehydrogenase (EC 1.2.1.11). Genes: asd (Atu2490, Q7CWX8)
  L-aspartate 4-semialdehyde + phosphate + NADP(+) = 4-phospho-L-aspartate + NADPH + H(+) [RHEA:24284]

Sub-pathway: L-methionine from L-homocysteine (MetH route)
Step 1 of 1: methionine synthase (EC 2.1.1.13). Genes: metH (Atu2155, Q7CXR2)
  (6S)-5-methyl-5,6,7,8-tetrahydrofolate + L-homocysteine = (6S)-5,6,7,8-tetrahydrofolate + L-methionine [RHEA:11172]

Not placed at a step:
Other members. Genes: hom (Atu1588, Q7CYX5)

Pathway: L-methionine biosynthesis via de novo pathway (amino-acid biosynthesis) in Agrobacterium fabrum str. C58.
